NADH dehydrogenase in Paraphotobacterium marinum NSCS20N07D

Genome GCF_002216855.1 (Gammaproteobacteria); 13 of 15 orthologous groups present.

- NuoD, NADH:ubiquinone oxidoreductase 49 kD subunit (chain D) (COG0649; EC 7.1.1.2): CF386_RS04975 (WP_089073311.1, 569 aa)
  a ubiquinone + NADH + 5 H(+)(in) = a ubiquinol + NAD(+) + 4 H(+)(out)
- NuoK, NADH:ubiquinone oxidoreductase subunit 11 or 4L (chain K) (COG0713; EC 7.1.1.2): CF386_RS04935 (WP_089073303.1, 108 aa)
  a ubiquinone + NADH + 5 H(+)(in) = a ubiquinol + NAD(+) + 4 H(+)(out)
- NuoA, NADH:ubiquinone oxidoreductase subunit 3 (chain A) (COG0838; EC 7.1.1.2): CF386_RS04985 (WP_089073312.1, 124 aa)
  a ubiquinone + NADH + 5 H(+)(in) = a ubiquinol + NAD(+) + 4 H(+)(out)
- NuoJ, NADH:ubiquinone oxidoreductase subunit 6 (chain J) (COG0839; EC 7.1.1.2): CF386_RS04940 (WP_089073304.1, 171 aa)
  a ubiquinone + NADH + 5 H(+)(in) = a ubiquinol + NAD(+) + 4 H(+)(out)
- NuoC, NADH:ubiquinone oxidoreductase 27 kD subunit (chain C) (COG0852; EC 7.1.1.2): CF386_RS04975 (WP_089073311.1, 569 aa)
  a ubiquinone + NADH + 5 H(+)(in) = a ubiquinol + NAD(+) + 4 H(+)(out)
- NuoH, NADH:ubiquinone oxidoreductase subunit 1 (chain H) (COG1005; EC 7.1.1.2): CF386_RS04950 (WP_089073306.1, 326 aa)
  a ubiquinone + NADH + 5 H(+)(in) = a ubiquinol + NAD(+) + 4 H(+)(out)
- NuoN, NADH:ubiquinone oxidoreductase subunit 2 (chain N) (COG1007; EC 7.1.1.2): CF386_RS04920 (WP_089073301.1, 501 aa)
  a ubiquinone + NADH + 5 H(+)(in) = a ubiquinol + NAD(+) + 4 H(+)(out)
- NuoM, NADH:ubiquinone oxidoreductase subunit 4 (chain M) (COG1008; EC 7.1.1.2): CF386_RS04925 (WP_089073302.1, 488 aa)
  a ubiquinone + NADH + 5 H(+)(in) = a ubiquinol + NAD(+) + 4 H(+)(out)
- NuoL, Membrane H+-translocase/NADH:ubiquinone oxidoreductase subunit 5 (chain L)/Multisubunit Na+/H+ antiporter, MnhA subunit (COG1009; EC 7.1.1.2): CF386_RS04930 (WP_225971686.1, 575 aa)
  a ubiquinone + NADH + 5 H(+)(in) = a ubiquinol + NAD(+) + 4 H(+)(out)
- NuoG, NADH dehydrogenase/NADH:ubiquinone oxidoreductase 75 kD subunit (chain G) (COG1034; EC 7.1.1.2): CF386_RS04960 (WP_089073308.1, 142 aa)
  a ubiquinone + NADH + 5 H(+)(in) = a ubiquinol + NAD(+) + 4 H(+)(out)
- NuoI, Formate hydrogenlyase subunit 6/NADH:ubiquinone oxidoreductase 23 kD subunit (chain I) (COG1143; EC 7.1.1.2): CF386_RS00990 (WP_225971705.1, 1179 aa), CF386_RS04945 (WP_089073305.1, 178 aa), CF386_RS11270 (WP_089074535.1, 85 aa)
  a ubiquinone + NADH + 5 H(+)(in) = a ubiquinol + NAD(+) + 4 H(+)(out)
- NuoF, NADH:ubiquinone oxidoreductase, NADH-binding 51 kD subunit (chain F) (COG1894; EC 7.1.1.2): CF386_RS04965 (WP_089073309.1, 422 aa)
  a ubiquinone + NADH + 5 H(+)(in) = a ubiquinol + NAD(+) + 4 H(+)(out)
- NuoE, NADH:ubiquinone oxidoreductase 24 kD subunit (chain E) (COG1905; EC 7.1.1.2): CF386_RS04970 (WP_089073310.1, 182 aa)
  a ubiquinone + NADH + 5 H(+)(in) = a ubiquinol + NAD(+) + 4 H(+)(out)
Not found in this genome: NuoB (COG0377), NDUFA12 (COG3761)
